IMP biosynthesis via de novo pathway in Sphingobacterium yanglingense

Class: Purine metabolism. Proteins placed by automatic annotation (unreviewed entries).

Sub-pathway: IMP from 5-formamido-1-(5-phospho-D-ribosyl)imidazole-4-carboxamide
Step 1 of 1: IMP cyclohydrolase (EC 3.5.4.10); phosphoribosylaminoimidazolecarboxamide formyltransferase (EC 2.1.2.3). Genes: purH (CLV99_2635, A0A4V3DDM8)
  IMP + H2O = 5-formamido-1-(5-phospho-D-ribosyl)imidazole-4-carboxamide [RHEA:18445]
  (6R)-10-formyltetrahydrofolate + 5-amino-1-(5-phospho-beta-D-ribosyl)imidazole-4-carboxamide = 5-formamido-1-(5-phospho-D-ribosyl)imidazole-4-carboxamide + (6S)-5,6,7,8-tetrahydrofolate [RHEA:22192]

Sub-pathway: N(1)-(5-phospho-D-ribosyl)glycinamide from 5-phospho-alpha-D-ribose 1-diphosphate
Step 2 of 2: phosphoribosylamine--glycine ligase (EC 6.3.4.13). Genes: purD (CLV99_4755, A0A4R6W1P6)
  5-phospho-beta-D-ribosylamine + glycine + ATP = N(1)-(5-phospho-beta-D-ribosyl)glycinamide + ADP + phosphate + H(+) [RHEA:17453]

Sub-pathway: N(2)-formyl-N(1)-(5-phospho-D-ribosyl)glycinamide from N(1)-(5-phospho-D-ribosyl)glycinamide (10-formyl THF route)
Step 1 of 1: phosphoribosylglycinamide formyltransferase 1 (EC 2.1.2.2). Genes: purN (CLV99_2636, A0A4R6WCE4)
  N(1)-(5-phospho-beta-D-ribosyl)glycinamide + (6R)-10-formyltetrahydrofolate = N(2)-formyl-N(1)-(5-phospho-beta-D-ribosyl)glycinamide + (6S)-5,6,7,8-tetrahydrofolate + H(+) [RHEA:15053]

Sub-pathway: 5-amino-1-(5-phospho-D-ribosyl)imidazole from N(2)-formyl-N(1)-(5-phospho-D-ribosyl)glycinamide
Step 1 of 2: phosphoribosylformylglycinamidine synthase (EC 6.3.5.3). Genes: purL (CLV99_2005, A0A4R6WE18)
  N(2)-formyl-N(1)-(5-phospho-beta-D-ribosyl)glycinamide + L-glutamine + ATP + H2O = 2-formamido-N(1)-(5-O-phospho-beta-D-ribosyl)acetamidine + L-glutamate + ADP + phosphate + H(+) [RHEA:17129]
Step 2 of 2: phosphoribosylformylglycinamidine cyclo-ligase (EC 6.3.3.1). Genes: CLV99_0297 (A0A4R6WS61)
  2-formamido-N(1)-(5-O-phospho-beta-D-ribosyl)acetamidine + ATP = 5-amino-1-(5-phospho-beta-D-ribosyl)imidazole + ADP + phosphate + H(+) [RHEA:23032]

Sub-pathway: 5-amino-1-(5-phospho-D-ribosyl)imidazole-4-carboxylate from 5-amino-1-(5-phospho-D-ribosyl)imidazole (N5-CAIR route)
Step 1 of 2: 5-(carboxyamino)imidazole ribonucleotide synthase (EC 6.3.4.18). Genes: purK (CLV99_3133, A0A4R6WFX6)
  5-amino-1-(5-phospho-beta-D-ribosyl)imidazole + hydrogencarbonate + ATP = 5-carboxyamino-1-(5-phospho-D-ribosyl)imidazole + ADP + phosphate + 2 H(+) [RHEA:19317]
Step 2 of 2: 5-(carboxyamino)imidazole ribonucleotide mutase (EC 5.4.99.18). Genes: purE (CLV99_3132, A0A4R6WAY0)
  5-carboxyamino-1-(5-phospho-D-ribosyl)imidazole + H(+) = 5-amino-1-(5-phospho-D-ribosyl)imidazole-4-carboxylate [RHEA:13193]

Sub-pathway: 5-amino-1-(5-phospho-D-ribosyl)imidazole-4-carboxamide from 5-amino-1-(5-phospho-D-ribosyl)imidazole-4-carboxylate
Step 1 of 2: phosphoribosylaminoimidazolesuccinocarboxamide synthase (EC 6.3.2.6). Genes: purC (CLV99_3351, A0A4R6WCJ4), CLV99_3123 (A0A4R6WFW5)
  5-amino-1-(5-phospho-D-ribosyl)imidazole-4-carboxylate + L-aspartate + ATP = (2S)-2-[5-amino-1-(5-phospho-beta-D-ribosyl)imidazole-4-carboxamido]succinate + ADP + phosphate + 2 H(+) [RHEA:22628]
Step 2 of 2: adenylosuccinate lyase (EC 4.3.2.2). Genes: CLV99_0413 (A0A4V3DEG6)
  N(6)-(1,2-dicarboxyethyl)-AMP = fumarate + AMP [RHEA:16853]
  (2S)-2-[5-amino-1-(5-phospho-beta-D-ribosyl)imidazole-4-carboxamido]succinate = 5-amino-1-(5-phospho-beta-D-ribosyl)imidazole-4-carboxamide + fumarate [RHEA:23920]

Sub-pathway: formate from 10-formyl-5,6,7,8-tetrahydrofolate
Step 1 of 1: formyltetrahydrofolate deformylase (EC 3.5.1.10). Genes: purU (CLV99_0199, A0A4R6WU09)
  (6R)-10-formyltetrahydrofolate + H2O = (6S)-5,6,7,8-tetrahydrofolate + formate + H(+) [RHEA:19833]
